# Thhalv10010493m.g targets (part 3 of 5)

Organism: Eutrema salsugineum
Source: PlantRegMap
Method: promoter scan with the factor's binding motif, no further support

Genes with the motif in their promoter, continued:
Thhalv10008618m.g, Thhalv10006257m.g, Thhalv10005436m.g, Thhalv10010733m.g, Thhalv10005060m.g, Thhalv10025847m.g, Thhalv10004799m.g, Thhalv10027905m.g, Thhalv10010828m.g, Thhalv10018270m.g, Thhalv10006331m.g, Thhalv10019199m.g, Thhalv10000421m.g, Thhalv10020284m.g, Thhalv10016060m.g, Thhalv10000714m.g, Thhalv10028471m.g, Thhalv10023380m.g, Thhalv10025271m.g, Thhalv10004869m.g, Thhalv10009790m.g, Thhalv10020083m.g, Thhalv10014561m.g, Thhalv10019110m.g, Thhalv10009701m.g,
Thhalv10002075m.g, Thhalv10022628m.g, Thhalv10018766m.g, Thhalv10019735m.g, Thhalv10000568m.g, Thhalv10017857m.g, Thhalv10022053m.g, Thhalv10025214m.g, Thhalv10012367m.g, Thhalv10008548m.g, Thhalv10012180m.g, Thhalv10003647m.g, Thhalv10007148m.g, Thhalv10022819m.g, Thhalv10016141m.g, Thhalv10012144m.g, Thhalv10027567m.g, Thhalv10005131m.g, Thhalv10028819m.g, Thhalv10013611m.g, Thhalv10008456m.g, Thhalv10012583m.g, Thhalv10016533m.g, Thhalv10011901m.g, Thhalv10010719m.g,
Thhalv10000054m.g, Thhalv10027563m.g, Thhalv10029024m.g, Thhalv10011364m.g, Thhalv10005295m.g, Thhalv10001316m.g, Thhalv10011980m.g, Thhalv10021055m.g, Thhalv10020647m.g, Thhalv10029423m.g, Thhalv10020487m.g, Thhalv10022175m.g, Thhalv10020067m.g, Thhalv10005174m.g, Thhalv10001387m.g, Thhalv10028403m.g, Thhalv10001575m.g, Thhalv10017547m.g, Thhalv10010133m.g, Thhalv10011602m.g, Thhalv10013958m.g, Thhalv10005477m.g, Thhalv10023411m.g, Thhalv10029402m.g, Thhalv10017073m.g,
Thhalv10012030m.g, Thhalv10021238m.g, Thhalv10024708m.g, Thhalv10023922m.g, Thhalv10005979m.g, Thhalv10002107m.g, Thhalv10022240m.g, Thhalv10012841m.g, Thhalv10029061m.g, Thhalv10022280m.g, Thhalv10006298m.g, Thhalv10007970m.g, Thhalv10023131m.g, Thhalv10004885m.g, Thhalv10023193m.g, Thhalv10008212m.g, Thhalv10006460m.g, Thhalv10000300m.g, Thhalv10017469m.g, Thhalv10027472m.g, Thhalv10008252m.g, Thhalv10008444m.g, Thhalv10016162m.g, Thhalv10025242m.g, Thhalv10008149m.g,
Thhalv10020710m.g, Thhalv10019881m.g, Thhalv10023448m.g, Thhalv10010106m.g, Thhalv10008683m.g, Thhalv10013673m.g, Thhalv10005453m.g, Thhalv10026844m.g, Thhalv10013401m.g, Thhalv10006979m.g, Thhalv10006352m.g, Thhalv10021830m.g, Thhalv10018887m.g, Thhalv10000988m.g, Thhalv10028881m.g, Thhalv10017616m.g, Thhalv10000582m.g, Thhalv10017814m.g, Thhalv10004152m.g, Thhalv10003966m.g, Thhalv10002570m.g, Thhalv10004481m.g, Thhalv10004967m.g, Thhalv10007960m.g, Thhalv10010310m.g,
Thhalv10017700m.g, Thhalv10007310m.g, Thhalv10019554m.g, Thhalv10008337m.g, Thhalv10020522m.g, Thhalv10021450m.g, Thhalv10014679m.g, Thhalv10019748m.g, Thhalv10006996m.g, Thhalv10015997m.g, Thhalv10010040m.g, Thhalv10025471m.g, Thhalv10017205m.g, Thhalv10017568m.g, Thhalv10014658m.g, Thhalv10005994m.g, Thhalv10028576m.g, Thhalv10013916m.g, Thhalv10013872m.g, Thhalv10010111m.g, Thhalv10011899m.g, Thhalv10022687m.g, Thhalv10027158m.g, Thhalv10005116m.g, Thhalv10013711m.g,
Thhalv10023590m.g, Thhalv10024125m.g, Thhalv10014697m.g, Thhalv10027274m.g, Thhalv10002744m.g, Thhalv10027929m.g, Thhalv10006338m.g, Thhalv10025772m.g, Thhalv10001022m.g, Thhalv10019899m.g, Thhalv10011416m.g, Thhalv10024210m.g, Thhalv10003957m.g, Thhalv10022041m.g, Thhalv10008547m.g, Thhalv10001294m.g, Thhalv10022910m.g, Thhalv10013121m.g, Thhalv10001400m.g, Thhalv10018419m.g, Thhalv10006946m.g, Thhalv10011434m.g, Thhalv10004063m.g, Thhalv10016023m.g, Thhalv10020737m.g,
Thhalv10028192m.g, Thhalv10024894m.g, Thhalv10001148m.g, Thhalv10018674m.g, Thhalv10013744m.g, Thhalv10013106m.g, Thhalv10023259m.g, Thhalv10012940m.g, Thhalv10001033m.g, Thhalv10022200m.g, Thhalv10011713m.g, Thhalv10027034m.g, Thhalv10028577m.g, Thhalv10007871m.g, Thhalv10008716m.g, Thhalv10000360m.g, Thhalv10012808m.g, Thhalv10028031m.g, Thhalv10020055m.g, Thhalv10016168m.g, Thhalv10009855m.g, Thhalv10016885m.g, Thhalv10012690m.g, Thhalv10026115m.g, Thhalv10004084m.g,
Thhalv10026484m.g, Thhalv10018487m.g, Thhalv10000034m.g, Thhalv10027027m.g, Thhalv10018309m.g, Thhalv10015187m.g, Thhalv10009463m.g, Thhalv10006334m.g, Thhalv10027241m.g, Thhalv10022337m.g, Thhalv10024163m.g, Thhalv10021311m.g, Thhalv10013124m.g, Thhalv10003096m.g, Thhalv10014325m.g, Thhalv10010605m.g, Thhalv10003146m.g, Thhalv10001115m.g, Thhalv10010288m.g, Thhalv10013136m.g, Thhalv10025676m.g, Thhalv10017026m.g, Thhalv10022705m.g, Thhalv10012595m.g, Thhalv10028032m.g,
Thhalv10024561m.g, Thhalv10004173m.g, Thhalv10023665m.g, Thhalv10008729m.g, Thhalv10003249m.g, Thhalv10013235m.g, Thhalv10008095m.g, Thhalv10000028m.g, Thhalv10018113m.g, Thhalv10025508m.g, Thhalv10023298m.g, Thhalv10003564m.g, Thhalv10015687m.g, Thhalv10015469m.g, Thhalv10019002m.g, Thhalv10004020m.g, Thhalv10020124m.g, Thhalv10004751m.g, Thhalv10008694m.g, Thhalv10015933m.g, Thhalv10026682m.g, Thhalv10007714m.g, Thhalv10001805m.g, Thhalv10024544m.g, Thhalv10012926m.g,
Thhalv10005839m.g, Thhalv10027895m.g, Thhalv10021989m.g, Thhalv10024762m.g, Thhalv10022182m.g, Thhalv10009057m.g, Thhalv10006821m.g, Thhalv10004778m.g, Thhalv10021686m.g, Thhalv10014882m.g, Thhalv10020966m.g, Thhalv10008701m.g, Thhalv10028352m.g, Thhalv10015954m.g, Thhalv10018354m.g, Thhalv10009412m.g, Thhalv10017967m.g, Thhalv10023064m.g, Thhalv10020127m.g, Thhalv10022798m.g, Thhalv10005753m.g, Thhalv10003948m.g, Thhalv10016275m.g, Thhalv10025398m.g, Thhalv10028336m.g,
Thhalv10000404m.g, Thhalv10015647m.g, Thhalv10001314m.g, Thhalv10008526m.g, Thhalv10018304m.g, Thhalv10016992m.g, Thhalv10028916m.g, Thhalv10021270m.g, Thhalv10011245m.g, Thhalv10012961m.g, Thhalv10020938m.g, Thhalv10014461m.g, Thhalv10000864m.g, Thhalv10020577m.g, Thhalv10002229m.g, Thhalv10005997m.g, Thhalv10018745m.g, Thhalv10012543m.g, Thhalv10023521m.g, Thhalv10001180m.g, Thhalv10015942m.g, Thhalv10017226m.g, Thhalv10010870m.g, Thhalv10013631m.g, Thhalv10002062m.g,
Thhalv10012148m.g, Thhalv10028434m.g, Thhalv10015607m.g, Thhalv10006829m.g, Thhalv10004284m.g, Thhalv10020828m.g, Thhalv10018378m.g, Thhalv10029253m.g, Thhalv10015889m.g, Thhalv10017741m.g, Thhalv10019964m.g, Thhalv10017995m.g, Thhalv10012564m.g, Thhalv10012184m.g, Thhalv10028829m.g, Thhalv10007570m.g, Thhalv10019994m.g, Thhalv10006794m.g, Thhalv10024239m.g, Thhalv10019384m.g, Thhalv10006443m.g, Thhalv10012241m.g, Thhalv10010973m.g, Thhalv10023452m.g, Thhalv10007493m.g,
Thhalv10025957m.g, Thhalv10003797m.g, Thhalv10024273m.g, Thhalv10003756m.g, Thhalv10000305m.g, Thhalv10026616m.g, Thhalv10028574m.g, Thhalv10019613m.g, Thhalv10028719m.g, Thhalv10017924m.g, Thhalv10002467m.g, Thhalv10011178m.g, Thhalv10008713m.g, Thhalv10004732m.g, Thhalv10012984m.g, Thhalv10003781m.g, Thhalv10007811m.g, Thhalv10004196m.g, Thhalv10016744m.g, Thhalv10027836m.g, Thhalv10016205m.g, Thhalv10006878m.g, Thhalv10001722m.g, Thhalv10027039m.g, Thhalv10020433m.g,
Thhalv10023520m.g, Thhalv10019762m.g, Thhalv10021752m.g, Thhalv10015174m.g, Thhalv10002415m.g, Thhalv10010246m.g, Thhalv10026919m.g, Thhalv10027984m.g, Thhalv10009643m.g, Thhalv10012972m.g, Thhalv10011447m.g, Thhalv10014842m.g, Thhalv10013432m.g, Thhalv10018059m.g, Thhalv10001442m.g, Thhalv10022003m.g, Thhalv10001361m.g, Thhalv10007761m.g, Thhalv10022135m.g, Thhalv10013932m.g, Thhalv10001974m.g, Thhalv10012234m.g, Thhalv10019701m.g, Thhalv10020786m.g, Thhalv10017500m.g,
Thhalv10019341m.g, Thhalv10010822m.g, Thhalv10002320m.g, Thhalv10004202m.g, Thhalv10009852m.g, Thhalv10009540m.g, Thhalv10014165m.g, Thhalv10026601m.g, Thhalv10020957m.g, Thhalv10004594m.g, Thhalv10002064m.g, Thhalv10021083m.g, Thhalv10023110m.g, Thhalv10003818m.g, Thhalv10001487m.g, Thhalv10021988m.g, Thhalv10016261m.g, Thhalv10027674m.g, Thhalv10015113m.g, Thhalv10001944m.g, Thhalv10008062m.g, Thhalv10007727m.g, Thhalv10004443m.g, Thhalv10022071m.g, Thhalv10013238m.g,
Thhalv10028155m.g, Thhalv10009205m.g, Thhalv10011974m.g, Thhalv10011464m.g, Thhalv10001284m.g, Thhalv10019945m.g, Thhalv10000362m.g, Thhalv10004626m.g, Thhalv10005262m.g, Thhalv10017345m.g, Thhalv10026080m.g, Thhalv10001792m.g, Thhalv10028672m.g, Thhalv10006291m.g, Thhalv10028924m.g, Thhalv10011430m.g, Thhalv10016453m.g, Thhalv10004959m.g, Thhalv10018741m.g, Thhalv10006437m.g, Thhalv10001831m.g, Thhalv10012731m.g, Thhalv10017630m.g, Thhalv10028153m.g, Thhalv10000990m.g,
Thhalv10019180m.g, Thhalv10025605m.g, Thhalv10007938m.g, Thhalv10005231m.g, Thhalv10006667m.g, Thhalv10004371m.g, Thhalv10007047m.g, Thhalv10018334m.g, Thhalv10007360m.g, Thhalv10006676m.g, Thhalv10004738m.g, Thhalv10009158m.g, Thhalv10016460m.g, Thhalv10001105m.g, Thhalv10007623m.g, Thhalv10000049m.g, Thhalv10028824m.g, Thhalv10004754m.g, Thhalv10021600m.g, Thhalv10007001m.g, Thhalv10013281m.g, Thhalv10010305m.g, Thhalv10029375m.g, Thhalv10017064m.g, Thhalv10024496m.g,
Thhalv10024021m.g, Thhalv10018742m.g, Thhalv10019871m.g, Thhalv10004849m.g, Thhalv10026985m.g, Thhalv10000315m.g, Thhalv10022639m.g, Thhalv10021966m.g, Thhalv10015061m.g, Thhalv10003956m.g, Thhalv10001451m.g, Thhalv10020751m.g, Thhalv10007374m.g, Thhalv10028586m.g, Thhalv10009030m.g, Thhalv10002747m.g, Thhalv10025057m.g, Thhalv10027643m.g, Thhalv10008022m.g, Thhalv10018345m.g, Thhalv10007647m.g, Thhalv10013527m.g, Thhalv10015351m.g, Thhalv10009959m.g, Thhalv10002586m.g,
Thhalv10007802m.g, Thhalv10026707m.g, Thhalv10008917m.g, Thhalv10024693m.g, Thhalv10006648m.g, Thhalv10025402m.g, Thhalv10019838m.g, Thhalv10014068m.g, Thhalv10007426m.g, Thhalv10006560m.g, Thhalv10009288m.g, Thhalv10004394m.g, Thhalv10013614m.g, Thhalv10001517m.g, Thhalv10012540m.g, Thhalv10027927m.g, Thhalv10013772m.g, Thhalv10005724m.g, Thhalv10012741m.g, Thhalv10000941m.g, Thhalv10007754m.g, Thhalv10005043m.g, Thhalv10027278m.g, Thhalv10011940m.g, Thhalv10011567m.g,
Thhalv10025443m.g, Thhalv10002974m.g, Thhalv10008135m.g, Thhalv10021397m.g, Thhalv10027436m.g, Thhalv10017809m.g, Thhalv10023638m.g, Thhalv10026173m.g, Thhalv10007552m.g, Thhalv10006933m.g, Thhalv10006960m.g, Thhalv10008463m.g, Thhalv10015934m.g, Thhalv10002537m.g, Thhalv10018438m.g, Thhalv10002984m.g, Thhalv10024532m.g, Thhalv10014484m.g, Thhalv10019552m.g, Thhalv10017664m.g, Thhalv10005822m.g, Thhalv10005461m.g, Thhalv10007275m.g, Thhalv10026304m.g, Thhalv10009554m.g,
Thhalv10006381m.g, Thhalv10019189m.g, Thhalv10005971m.g, Thhalv10005230m.g, Thhalv10006020m.g, Thhalv10025622m.g, Thhalv10007441m.g, Thhalv10009188m.g, Thhalv10007192m.g, Thhalv10020903m.g, Thhalv10012674m.g, Thhalv10013997m.g, Thhalv10015242m.g, Thhalv10004761m.g, Thhalv10022774m.g, Thhalv10026553m.g, Thhalv10005294m.g, Thhalv10021149m.g, Thhalv10020431m.g, Thhalv10016842m.g, Thhalv10017933m.g, Thhalv10013990m.g, Thhalv10003238m.g, Thhalv10028743m.g, Thhalv10026847m.g,
Thhalv10027950m.g, Thhalv10003280m.g, Thhalv10016514m.g, Thhalv10019191m.g, Thhalv10010358m.g, Thhalv10006545m.g, Thhalv10026480m.g, Thhalv10002020m.g, Thhalv10006081m.g, Thhalv10023594m.g, Thhalv10017619m.g, Thhalv10003920m.g, Thhalv10009644m.g, Thhalv10020842m.g, Thhalv10025026m.g, Thhalv10018451m.g, Thhalv10016879m.g, Thhalv10012490m.g, Thhalv10016687m.g, Thhalv10019652m.g, Thhalv10022154m.g, Thhalv10014625m.g, Thhalv10002306m.g, Thhalv10017152m.g, Thhalv10005945m.g,
Thhalv10005969m.g, Thhalv10002419m.g, Thhalv10007358m.g, Thhalv10026165m.g, Thhalv10015532m.g, Thhalv10010564m.g, Thhalv10009653m.g, Thhalv10025377m.g, Thhalv10005862m.g, Thhalv10026857m.g, Thhalv10021393m.g, Thhalv10005557m.g, Thhalv10028485m.g, Thhalv10023052m.g, Thhalv10001750m.g, Thhalv10010172m.g, Thhalv10020145m.g, Thhalv10003938m.g, Thhalv10013181m.g, Thhalv10013423m.g, Thhalv10002341m.g, Thhalv10027601m.g, Thhalv10010235m.g, Thhalv10001908m.g, Thhalv10018012m.g,
Thhalv10012217m.g, Thhalv10001695m.g, Thhalv10028751m.g, Thhalv10012915m.g, Thhalv10008221m.g, Thhalv10007271m.g, Thhalv10007344m.g, Thhalv10008517m.g, Thhalv10003012m.g, Thhalv10007485m.g, Thhalv10026774m.g, Thhalv10016218m.g, Thhalv10017770m.g, Thhalv10016032m.g, Thhalv10003831m.g, Thhalv10005773m.g, Thhalv10014540m.g, Thhalv10010064m.g, Thhalv10010280m.g, Thhalv10019632m.g, Thhalv10007940m.g, Thhalv10017862m.g, Thhalv10014450m.g, Thhalv10002092m.g, Thhalv10028930m.g,
Thhalv10011504m.g, Thhalv10017289m.g, Thhalv10027180m.g, Thhalv10004915m.g, Thhalv10015710m.g, Thhalv10005286m.g, Thhalv10019293m.g, Thhalv10014990m.g, Thhalv10004201m.g, Thhalv10006641m.g, Thhalv10028358m.g, Thhalv10002362m.g, Thhalv10000546m.g, Thhalv10024895m.g, Thhalv10012222m.g, Thhalv10024058m.g, Thhalv10005383m.g, Thhalv10000949m.g, Thhalv10029364m.g, Thhalv10013163m.g, Thhalv10016065m.g, Thhalv10022840m.g, Thhalv10008791m.g, Thhalv10029435m.g, Thhalv10019140m.g,
Thhalv10012932m.g, Thhalv10014257m.g, Thhalv10011570m.g, Thhalv10011847m.g, Thhalv10024942m.g, Thhalv10010501m.g, Thhalv10025216m.g, Thhalv10016643m.g, Thhalv10021305m.g, Thhalv10000175m.g, Thhalv10027713m.g, Thhalv10006644m.g, Thhalv10005155m.g, Thhalv10015726m.g, Thhalv10019128m.g, Thhalv10028588m.g, Thhalv10026240m.g, Thhalv10018591m.g, Thhalv10021132m.g, Thhalv10025034m.g, Thhalv10024315m.g, Thhalv10014121m.g, Thhalv10018622m.g, Thhalv10023821m.g, Thhalv10023159m.g,
Thhalv10006060m.g, Thhalv10029115m.g, Thhalv10009374m.g, Thhalv10012493m.g, Thhalv10003562m.g, Thhalv10013848m.g, Thhalv10008431m.g, Thhalv10000322m.g, Thhalv10027976m.g, Thhalv10003977m.g, Thhalv10001592m.g, Thhalv10011760m.g, Thhalv10001288m.g, Thhalv10018009m.g, Thhalv10002569m.g, Thhalv10026836m.g, Thhalv10013113m.g, Thhalv10013601m.g, Thhalv10019886m.g, Thhalv10001604m.g, Thhalv10001363m.g, Thhalv10003733m.g, Thhalv10010203m.g, Thhalv10011855m.g, Thhalv10019276m.g,
Thhalv10002839m.g, Thhalv10028772m.g, Thhalv10019820m.g, Thhalv10015323m.g, Thhalv10021142m.g, Thhalv10028723m.g, Thhalv10003090m.g, Thhalv10008770m.g, Thhalv10008184m.g, Thhalv10019534m.g, Thhalv10002256m.g, Thhalv10009119m.g, Thhalv10022749m.g, Thhalv10026665m.g, Thhalv10024327m.g, Thhalv10026823m.g, Thhalv10028714m.g, Thhalv10014934m.g, Thhalv10008165m.g, Thhalv10003666m.g, Thhalv10014929m.g, Thhalv10015497m.g, Thhalv10009197m.g, Thhalv10024198m.g, Thhalv10021383m.g,
Thhalv10010480m.g, Thhalv10025930m.g, Thhalv10021535m.g, Thhalv10028356m.g, Thhalv10009552m.g, Thhalv10021916m.g, Thhalv10016607m.g, Thhalv10003885m.g, Thhalv10029141m.g, Thhalv10017549m.g, Thhalv10020666m.g, Thhalv10006523m.g, Thhalv10006620m.g, Thhalv10014996m.g, Thhalv10019003m.g, Thhalv10029305m.g, Thhalv10029484m.g, Thhalv10011123m.g, Thhalv10023300m.g, Thhalv10020288m.g, Thhalv10003274m.g, Thhalv10001714m.g, Thhalv10027825m.g, Thhalv10020411m.g, Thhalv10023393m.g,
Thhalv10018274m.g, Thhalv10003603m.g, Thhalv10011080m.g, Thhalv10010926m.g, Thhalv10006566m.g, Thhalv10018389m.g, Thhalv10006119m.g, Thhalv10025703m.g, Thhalv10016535m.g, Thhalv10001019m.g, Thhalv10008066m.g, Thhalv10002113m.g, Thhalv10028948m.g, Thhalv10029031m.g, Thhalv10000464m.g, Thhalv10015284m.g, Thhalv10007017m.g, Thhalv10016504m.g, Thhalv10019331m.g, Thhalv10016850m.g, Thhalv10001948m.g, Thhalv10002988m.g, Thhalv10001280m.g, Thhalv10022233m.g, Thhalv10003500m.g,
Thhalv10012257m.g, Thhalv10009344m.g, Thhalv10011026m.g, Thhalv10005521m.g, Thhalv10013384m.g, Thhalv10019518m.g, Thhalv10014756m.g, Thhalv10029137m.g, Thhalv10022676m.g, Thhalv10019887m.g, Thhalv10007300m.g, Thhalv10018998m.g, Thhalv10000996m.g, Thhalv10015813m.g, Thhalv10016076m.g, Thhalv10001481m.g, Thhalv10027655m.g, Thhalv10009485m.g, Thhalv10011009m.g, Thhalv10010674m.g, Thhalv10006607m.g, Thhalv10002280m.g, Thhalv10021565m.g, Thhalv10008827m.g, Thhalv10029209m.g,
Thhalv10018875m.g, Thhalv10008523m.g, Thhalv10002043m.g, Thhalv10011351m.g, Thhalv10029433m.g, Thhalv10025974m.g, Thhalv10017684m.g, Thhalv10013877m.g, Thhalv10004595m.g, Thhalv10007468m.g, Thhalv10010327m.g, Thhalv10006690m.g, Thhalv10001278m.g, Thhalv10017965m.g, Thhalv10022540m.g, Thhalv10007065m.g, Thhalv10021103m.g, Thhalv10019958m.g, Thhalv10002052m.g, Thhalv10016345m.g, Thhalv10028894m.g, Thhalv10024141m.g, Thhalv10011298m.g, Thhalv10002143m.g, Thhalv10001402m.g,
Thhalv10013724m.g, Thhalv10028699m.g, Thhalv10006384m.g, Thhalv10026007m.g, Thhalv10009018m.g, Thhalv10026348m.g, Thhalv10026404m.g, Thhalv10020644m.g, Thhalv10004487m.g, Thhalv10000134m.g, Thhalv10018484m.g, Thhalv10012003m.g, Thhalv10009497m.g, Thhalv10007947m.g, Thhalv10010047m.g, Thhalv10010435m.g, Thhalv10021883m.g, Thhalv10028476m.g, Thhalv10028966m.g, Thhalv10026246m.g, Thhalv10004831m.g, Thhalv10018871m.g, Thhalv10025598m.g, Thhalv10018524m.g, Thhalv10021125m.g,
Thhalv10014607m.g, Thhalv10005583m.g, Thhalv10007571m.g, Thhalv10003172m.g, Thhalv10015582m.g, Thhalv10007757m.g, Thhalv10006140m.g, Thhalv10022652m.g, Thhalv10026874m.g, Thhalv10013139m.g, Thhalv10021347m.g, Thhalv10005768m.g, Thhalv10012684m.g, Thhalv10029052m.g, Thhalv10005806m.g, Thhalv10007483m.g, Thhalv10025430m.g, Thhalv10028260m.g, Thhalv10020765m.g, Thhalv10014442m.g, Thhalv10028764m.g, Thhalv10013771m.g, Thhalv10021699m.g, Thhalv10004397m.g, Thhalv10007784m.g,
Thhalv10020537m.g, Thhalv10020529m.g, Thhalv10005549m.g, Thhalv10008591m.g, Thhalv10015841m.g, Thhalv10021531m.g, Thhalv10016924m.g, Thhalv10012898m.g, Thhalv10027407m.g, Thhalv10012988m.g, Thhalv10020798m.g, Thhalv10016135m.g, Thhalv10000494m.g, Thhalv10009577m.g, Thhalv10006722m.g, Thhalv10008134m.g, Thhalv10004690m.g, Thhalv10009769m.g, Thhalv10012579m.g, Thhalv10012445m.g, Thhalv10016021m.g, Thhalv10005394m.g, Thhalv10001660m.g, Thhalv10021106m.g, Thhalv10021977m.g,
Thhalv10009905m.g, Thhalv10025056m.g, Thhalv10021947m.g, Thhalv10000225m.g, Thhalv10007989m.g, Thhalv10000117m.g, Thhalv10007590m.g, Thhalv10017955m.g, Thhalv10016937m.g, Thhalv10006021m.g, Thhalv10000308m.g, Thhalv10021159m.g, Thhalv10027791m.g, Thhalv10008568m.g, Thhalv10020895m.g, Thhalv10021426m.g, Thhalv10015677m.g, Thhalv10029282m.g, Thhalv10025927m.g, Thhalv10023419m.g, Thhalv10005507m.g, Thhalv10012126m.g, Thhalv10027847m.g, Thhalv10022849m.g, Thhalv10025818m.g,
Thhalv10001749m.g, Thhalv10024006m.g, Thhalv10015856m.g, Thhalv10000434m.g, Thhalv10010865m.g, Thhalv10016289m.g, Thhalv10015248m.g, Thhalv10006562m.g, Thhalv10001445m.g, Thhalv10009024m.g, Thhalv10003257m.g, Thhalv10022948m.g, Thhalv10001050m.g, Thhalv10024027m.g, Thhalv10029013m.g, Thhalv10018676m.g, Thhalv10012340m.g, Thhalv10012687m.g, Thhalv10020817m.g, Thhalv10011410m.g, Thhalv10016570m.g, Thhalv10004026m.g, Thhalv10014897m.g, Thhalv10007536m.g, Thhalv10012512m.g,
Thhalv10000914m.g, Thhalv10019428m.g, Thhalv10010291m.g, Thhalv10014870m.g, Thhalv10011947m.g, Thhalv10027834m.g, Thhalv10008411m.g, Thhalv10011582m.g, Thhalv10005213m.g, Thhalv10018110m.g, Thhalv10013069m.g, Thhalv10012151m.g, Thhalv10020453m.g, Thhalv10016401m.g, Thhalv10008115m.g, Thhalv10026088m.g, Thhalv10005566m.g, Thhalv10020393m.g, Thhalv10002899m.g, Thhalv10021937m.g, Thhalv10001760m.g, Thhalv10019654m.g, Thhalv10015386m.g, Thhalv10004939m.g, Thhalv10002630m.g,
Thhalv10010750m.g, Thhalv10015645m.g, Thhalv10004534m.g, Thhalv10023730m.g, Thhalv10011653m.g, Thhalv10023588m.g, Thhalv10026051m.g, Thhalv10018240m.g, Thhalv10021412m.g, Thhalv10005497m.g, Thhalv10014300m.g, Thhalv10015430m.g, Thhalv10018958m.g, Thhalv10026085m.g, Thhalv10027368m.g, Thhalv10018018m.g, Thhalv10022949m.g, Thhalv10019496m.g, Thhalv10014184m.g, Thhalv10005674m.g, Thhalv10013073m.g, Thhalv10019160m.g, Thhalv10002455m.g, Thhalv10004399m.g, Thhalv10024687m.g,
Thhalv10022313m.g, Thhalv10018756m.g, Thhalv10005184m.g, Thhalv10003018m.g, Thhalv10018695m.g, Thhalv10028129m.g, Thhalv10015913m.g, Thhalv10004087m.g, Thhalv10021597m.g, Thhalv10024082m.g, Thhalv10020860m.g, Thhalv10026933m.g, Thhalv10017793m.g, Thhalv10010162m.g, Thhalv10016559m.g, Thhalv10003202m.g, Thhalv10016395m.g, Thhalv10010483m.g, Thhalv10017925m.g, Thhalv10026760m.g, Thhalv10005229m.g, Thhalv10007568m.g, Thhalv10026909m.g, Thhalv10014597m.g, Thhalv10005106m.g,
Thhalv10026351m.g, Thhalv10007401m.g, Thhalv10007661m.g, Thhalv10000201m.g, Thhalv10005078m.g, Thhalv10006362m.g, Thhalv10019683m.g, Thhalv10013318m.g, Thhalv10015650m.g, Thhalv10024987m.g, Thhalv10023780m.g, Thhalv10016988m.g, Thhalv10006832m.g, Thhalv10008314m.g, Thhalv10019827m.g, Thhalv10018077m.g, Thhalv10009443m.g, Thhalv10026160m.g, Thhalv10022609m.g, Thhalv10018280m.g, Thhalv10025086m.g, Thhalv10016447m.g, Thhalv10019329m.g, Thhalv10024196m.g, Thhalv10021732m.g,
Thhalv10018117m.g, Thhalv10024828m.g, Thhalv10021704m.g, Thhalv10020559m.g, Thhalv10008358m.g, Thhalv10024045m.g, Thhalv10027722m.g, Thhalv10007035m.g, Thhalv10025563m.g, Thhalv10026144m.g, Thhalv10020187m.g, Thhalv10012606m.g, Thhalv10019253m.g, Thhalv10017960m.g, Thhalv10022579m.g, Thhalv10027910m.g, Thhalv10018213m.g, Thhalv10023417m.g, Thhalv10003516m.g, Thhalv10007699m.g, Thhalv10001795m.g, Thhalv10028547m.g, Thhalv10001651m.g, Thhalv10013287m.g, Thhalv10016614m.g,
Thhalv10021545m.g, Thhalv10016264m.g, Thhalv10027257m.g, Thhalv10006740m.g, Thhalv10024028m.g, Thhalv10010486m.g, Thhalv10020367m.g, Thhalv10022259m.g, Thhalv10025682m.g, Thhalv10008491m.g, Thhalv10013513m.g, Thhalv10016884m.g, Thhalv10015847m.g, Thhalv10017384m.g, Thhalv10001793m.g, Thhalv10010417m.g, Thhalv10002019m.g, Thhalv10001107m.g, Thhalv10022576m.g, Thhalv10007559m.g, Thhalv10009455m.g, Thhalv10008167m.g, Thhalv10020852m.g, Thhalv10001598m.g, Thhalv10010725m.g,
Thhalv10026531m.g, Thhalv10025520m.g, Thhalv10028501m.g, Thhalv10017539m.g, Thhalv10025874m.g, Thhalv10004438m.g, Thhalv10021902m.g, Thhalv10019019m.g, Thhalv10017201m.g, Thhalv10010950m.g, Thhalv10022656m.g, Thhalv10022311m.g, Thhalv10001782m.g, Thhalv10027443m.g, Thhalv10028956m.g, Thhalv10020849m.g, Thhalv10029427m.g, Thhalv10014202m.g, Thhalv10010810m.g, Thhalv10019119m.g, Thhalv10012618m.g, Thhalv10005930m.g, Thhalv10010726m.g, Thhalv10000336m.g, Thhalv10002841m.g,
Thhalv10025848m.g, Thhalv10013799m.g, Thhalv10018032m.g, Thhalv10004070m.g, Thhalv10024212m.g, Thhalv10013630m.g, Thhalv10013798m.g, Thhalv10023591m.g, Thhalv10024438m.g, Thhalv10020621m.g, Thhalv10017707m.g, Thhalv10025463m.g, Thhalv10007625m.g, Thhalv10006026m.g, Thhalv10025458m.g, Thhalv10010593m.g, Thhalv10021683m.g, Thhalv10009280m.g, Thhalv10020063m.g, Thhalv10014120m.g, Thhalv10003083m.g, Thhalv10024827m.g, Thhalv10000460m.g, Thhalv10006866m.g, Thhalv10004511m.g,
Thhalv10006479m.g, Thhalv10005667m.g, Thhalv10019332m.g, Thhalv10005955m.g, Thhalv10008399m.g, Thhalv10005951m.g, Thhalv10017757m.g, Thhalv10008465m.g, Thhalv10012966m.g, Thhalv10002102m.g, Thhalv10000626m.g, Thhalv10019717m.g, Thhalv10021491m.g, Thhalv10003444m.g, Thhalv10006139m.g, Thhalv10024394m.g, Thhalv10000390m.g, Thhalv10015089m.g, Thhalv10026957m.g, Thhalv10011278m.g, Thhalv10027899m.g, Thhalv10020399m.g, Thhalv10022555m.g, Thhalv10024807m.g, Thhalv10024737m.g,
Thhalv10015830m.g, Thhalv10000767m.g, Thhalv10000506m.g, Thhalv10022464m.g, Thhalv10017441m.g, Thhalv10016548m.g, Thhalv10020636m.g, Thhalv10027597m.g, Thhalv10017208m.g, Thhalv10017392m.g, Thhalv10004522m.g, Thhalv10027549m.g, Thhalv10006329m.g, Thhalv10017478m.g, Thhalv10012735m.g, Thhalv10009053m.g, Thhalv10026604m.g, Thhalv10000543m.g, Thhalv10010697m.g, Thhalv10011382m.g, Thhalv10015766m.g, Thhalv10008312m.g, Thhalv10020725m.g, Thhalv10018945m.g, Thhalv10006863m.g,
Thhalv10012626m.g, Thhalv10020242m.g, Thhalv10028850m.g, Thhalv10006556m.g, Thhalv10025572m.g, Thhalv10019857m.g, Thhalv10025085m.g, Thhalv10024504m.g, Thhalv10013134m.g, Thhalv10021410m.g, Thhalv10012758m.g, Thhalv10003529m.g, Thhalv10000058m.g, Thhalv10023081m.g, Thhalv10008099m.g, Thhalv10008953m.g, Thhalv10008217m.g, Thhalv10019047m.g, Thhalv10005182m.g, Thhalv10024529m.g, Thhalv10015659m.g, Thhalv10012770m.g, Thhalv10027335m.g, Thhalv10011728m.g, Thhalv10003726m.g,
Thhalv10018560m.g, Thhalv10028267m.g, Thhalv10011093m.g, Thhalv10007683m.g, Thhalv10003813m.g, Thhalv10013951m.g, Thhalv10024735m.g, Thhalv10010560m.g, Thhalv10027888m.g, Thhalv10007233m.g, Thhalv10015747m.g, Thhalv10016592m.g, Thhalv10022101m.g, Thhalv10000533m.g, Thhalv10029365m.g, Thhalv10028534m.g, Thhalv10013326m.g, Thhalv10023461m.g, Thhalv10023219m.g, Thhalv10008739m.g, Thhalv10013933m.g, Thhalv10011014m.g, Thhalv10026275m.g, Thhalv10002859m.g, Thhalv10007781m.g,
Thhalv10016086m.g, Thhalv10018061m.g, Thhalv10028293m.g, Thhalv10011317m.g, Thhalv10024471m.g, Thhalv10014031m.g, Thhalv10002921m.g, Thhalv10022659m.g, Thhalv10013594m.g, Thhalv10021070m.g, Thhalv10015454m.g, Thhalv10015282m.g, Thhalv10007517m.g, Thhalv10018996m.g, Thhalv10004181m.g, Thhalv10019938m.g, Thhalv10009815m.g, Thhalv10010562m.g, Thhalv10014804m.g, Thhalv10015552m.g, Thhalv10019292m.g, Thhalv10018072m.g, Thhalv10005636m.g, Thhalv10016573m.g, Thhalv10008481m.g,
Thhalv10015001m.g, Thhalv10021750m.g, Thhalv10020300m.g, Thhalv10019102m.g, Thhalv10028207m.g, Thhalv10019205m.g, Thhalv10006510m.g, Thhalv10007722m.g, Thhalv10022433m.g, Thhalv10013828m.g, Thhalv10011311m.g, Thhalv10008844m.g, Thhalv10023386m.g, Thhalv10022831m.g, Thhalv10027151m.g, Thhalv10028282m.g, Thhalv10025561m.g, Thhalv10022490m.g, Thhalv10012727m.g, Thhalv10000223m.g, Thhalv10014563m.g, Thhalv10025457m.g, Thhalv10023868m.g, Thhalv10008722m.g, Thhalv10019862m.g,
Thhalv10005004m.g, Thhalv10002554m.g, Thhalv10026322m.g, Thhalv10015730m.g, Thhalv10018759m.g, Thhalv10018848m.g, Thhalv10013842m.g, Thhalv10027526m.g, Thhalv10002902m.g, Thhalv10027300m.g, Thhalv10003240m.g, Thhalv10014633m.g, Thhalv10027421m.g, Thhalv10026241m.g, Thhalv10001954m.g, Thhalv10015902m.g, Thhalv10008002m.g, Thhalv10028733m.g, Thhalv10020333m.g, Thhalv10001949m.g, Thhalv10007788m.g, Thhalv10029346m.g, Thhalv10019686m.g, Thhalv10017291m.g, Thhalv10020085m.g
